L-leucine biosynthesis in Thermogutta terrifontis

Class: Amino-acid biosynthesis. Proteins placed by automatic annotation (unreviewed entries).

Sub-pathway: L-leucine from 3-methyl-2-oxobutanoate
Step 1 of 4: 2-isopropylmalate synthase (EC 2.3.3.13). Genes: leuA (THTE_3194, A0A286RIM6)
  3-methyl-2-oxobutanoate + acetyl-CoA + H2O = (2S)-2-isopropylmalate + CoA + H(+) [RHEA:21524]
Step 2 of 4: 3-isopropylmalate dehydratase (EC 4.2.1.33). Genes: leuC (THTE_2511, A0A286RGN2), leuD (THTE_2510, A0A286RGQ0)
  (2R,3S)-3-isopropylmalate = (2S)-2-isopropylmalate [RHEA:32287]
Step 4 of 4: branched-chain-amino-acid transaminase (EC 2.6.1.42). Genes: ilvE (THTE_0500, A0A286RAV7)
  L-leucine + 2-oxoglutarate = 4-methyl-2-oxopentanoate + L-glutamate [RHEA:18321]
  L-isoleucine + 2-oxoglutarate = (S)-3-methyl-2-oxopentanoate + L-glutamate [RHEA:24801]
  L-valine + 2-oxoglutarate = 3-methyl-2-oxobutanoate + L-glutamate [RHEA:24813]
